# Citrate cycle (TCA cycle) - Acidianus ambivalens
KEGG pathway aamb00020
Organism: Acidianus ambivalens (Prokaryotes > Archaea > Thermoproteota > Acidianus)
Derived from the reference map by orthology, which does not show that the pathway is active here.
Class: Metabolism > Carbohydrate metabolism

The citrate cycle (TCA cycle, Krebs cycle) is an important aerobic pathway for the final steps of the oxidation of carbohydrates and fatty acids. The cycle starts with acetyl-CoA, the activated form of acetate, derived from glycolysis and pyruvate oxidation for carbohydrates and from beta oxidation of fatty acids. The two-carbon acetyl group in acetyl-CoA is transferred to the four-carbon compound of oxaloacetate to form the six-carbon compound of citrate. In a series of reactions two carbons in citrate are oxidized to CO2 and the reaction pathway supplies NADH for use in the oxidative phosphorylation and other metabolic processes. The pathway also supplies important precursor metabolites including 2-oxoglutarate. At the end of the cycle the remaining four-carbon part is transformed back to oxaloacetate. According to the genome sequence data, many organisms seem to lack genes for the full cycle, but contain genes for specific segments.

## Citrate cycle (TCA cycle, Krebs cycle) (module M00009, complete in this genome)
(1) Acetyl-CoA + Oxaloacetate <=> Citrate. Citrate + CoA <=> Acetyl-CoA + H2O + Oxaloacetate (R00351, EC 2.3.3.1, 2.3.3.5). Catalysed by citrate synthase: D1866_08780; 2-methylcitrate synthase: D1866_05560.
(2) Citrate <=> Isocitrate. Citrate <=> cis-Aconitate + H2O (R01325, EC 4.2.1.3). Catalysed by aconitate hydratase A / 2-methylisocitrate dehydratase: acnA (D1866_12560). Then: Isocitrate <=> cis-Aconitate + H2O (R01900, EC 4.2.1.3). Catalysed by aconitate hydratase A / 2-methylisocitrate dehydratase: acnA. Alternatively: Citrate <=> Isocitrate (R01324, EC 4.2.1.3). Catalysed by aconitate hydratase A / 2-methylisocitrate dehydratase: acnA.
(3) Isocitrate => 2-Oxoglutarate. Isocitrate + NADP+ <=> Oxalosuccinate + NADPH + H+ (R01899, EC 1.1.1.42). Catalysed by isocitrate dehydrogenase: D1866_06860. Then: Oxalosuccinate <=> 2-Oxoglutarate + CO2 (R00268, EC 1.1.1.42). Catalysed by isocitrate dehydrogenase: D1866_06860. Alternatively: Isocitrate + NADP+ <=> 2-Oxoglutarate + CO2 + NADPH + H+ (R00267, EC 1.1.1.42). Catalysed by isocitrate dehydrogenase: D1866_06860.
(4) 2-Oxoglutarate + Enzyme N6-(lipoyl)lysine => [Dihydrolipoyllysine-residue succinyltransferase] S-succinyldihydrolipoyllysine. Reaction R00621 then R03316 or R01700. No gene is listed for this step.
(5) [Dihydrolipoyllysine-residue succinyltransferase] S-succinyldihydrolipoyllysine <=> Succinyl-CoA + Enzyme N6-(dihydrolipoyl)lysine. Reaction R02570. No gene is listed for this step.
(6) Enzyme N6-(dihydrolipoyl)lysine <=> Enzyme N6-(lipoyl)lysine. Enzyme N6-(dihydrolipoyl)lysine + NAD+ <=> Enzyme N6-(lipoyl)lysine + NADH + H+ (R07618, EC 1.8.1.4). Catalysed by dihydrolipoyl dehydrogenase: D1866_00490, D1866_03580, D1866_07330, D1866_10405.
* Alternative to steps 4-5: 2-Oxoglutarate <=> Succinyl-CoA. 2 Reduced ferredoxin + Succinyl-CoA + CO2 + 2 H+ <=> 2 Oxidized ferredoxin + 2-Oxoglutarate + CoA (R01197, EC 1.2.7.11, 1.2.7.3). Catalysed by 2-oxoglutarate/2-oxoacid ferredoxin oxidoreductase subunit alpha: D1866_07345, D1866_08755; 2-oxoglutarate/2-oxoacid ferredoxin oxidoreductase subunit beta: D1866_07340, D1866_08750.
(7) Succinyl-CoA <=> Succinate. ATP + Succinate + CoA <=> ADP + Orthophosphate + Succinyl-CoA (R00405, EC 6.2.1.5). Catalysed by succinyl-CoA synthetase alpha subunit: sucD (D1866_02405); succinyl-CoA synthetase beta subunit: D1866_02400.
(8) Succinate <=> Fumarate. Quinone + Succinate <=> Hydroquinone + Fumarate (R02164, EC 1.3.5.1). Catalysed by succinate dehydrogenase flavoprotein subunit: D1866_05770; succinate dehydrogenase iron-sulfur subunit: D1866_05775, D1866_07820; succinate dehydrogenase cytochrome b subunit: D1866_05780; succinate dehydrogenase membrane anchor subunit: D1866_07830; succinate dehydrogenase subunit D: D1866_05785.
(9) Fumarate <=> (S)-Malate. (S)-Malate <=> Fumarate + H2O (R01082, EC 4.2.1.2). Catalysed by fumarate hydratase, class II: D1866_12365.
(10) (S)-Malate <=> Oxaloacetate. (S)-Malate + NAD+ <=> Oxaloacetate + NADH + H+ (R00342, EC 1.1.1.37). Catalysed by malate dehydrogenase: D1866_08795.

## Further reactions
* Pyruvate <=> Acetyl-CoA. 2 Reduced ferredoxin + Acetyl-CoA + CO2 + 2 H+ <=> 2 Oxidized ferredoxin + Pyruvate + CoA (R01196, EC 1.2.7.1, 1.2.7.11). Catalysed by pyruvate ferredoxin oxidoreductase alpha subunit: D1866_04745; pyruvate ferredoxin oxidoreductase beta subunit: D1866_04740; pyruvate ferredoxin oxidoreductase delta subunit: D1866_04750; pyruvate ferredoxin oxidoreductase gamma subunit: D1866_04755; 2-oxoglutarate/2-oxoacid ferredoxin oxidoreductase subunit alpha: D1866_07345, D1866_08755; 2-oxoglutarate/2-oxoacid ferredoxin oxidoreductase subunit beta: D1866_07340, D1866_08750.

## Modules complete in this genome
* Citrate cycle, first carbon oxidation, oxaloacetate => 2-oxoglutarate (M00010)
* Citrate cycle, second carbon oxidation, 2-oxoglutarate => oxaloacetate (M00011)
* Citrate cycle (TCA cycle, Krebs cycle) (M00009)
* Pyruvate oxidation, pyruvate => acetyl-CoA (M00307)
